CDP-diacylglycerol biosynthesis in Hyphomicrobium facile

Class: Phospholipid metabolism. Proteins placed by automatic annotation (unreviewed entries).

Sub-pathway: CDP-diacylglycerol from sn-glycerol 3-phosphate
Step 3 of 3: phosphatidate cytidylyltransferase (EC 2.7.7.41). Genes: SAMN04488557_2038 (A0A1I7NG00)
  a 1,2-diacyl-sn-glycero-3-phosphate + CTP + H(+) = a CDP-1,2-diacyl-sn-glycerol + diphosphate [RHEA:16229]
